One subsystem of Aeromonas_bestiarum_S12_bc12__testmultiplegenomes_RAST_fbamodel_SEED_model (TheMEMOLab/SalmonMicrobialGenomeAtlas_SMGA), a genome-scale metabolic model of Aeromonas bestiarum: 14 reactions and 9 genes.
The model file names no subsystems; reactions are grouped by the subsystem or pathway that their identifiers have in BiGG, VMH, KEGG or MetaCyc, so a group may be only a fragment of its pathway.

1. (S)-3-Hydroxyhexadecanoyl-CoA hydro-lyase, EC 4.2.1.17, 4.2.1.74
   (S)-3-Hydroxyhexadecanoyl-CoA ⇌ H2O + (2E)-Hexadecenoyl-CoA  (cytosol_0)
   Genes: (Aeromonas_bestiarum_S12_bc12__testmultiplegenomes.RAST.CDS.2352 or Aeromonas_bestiarum_S12_bc12__testmultiplegenomes.RAST.CDS.593 or Aeromonas_bestiarum_S12_bc12__testmultiplegenomes.RAST.CDS.2254 or Aeromonas_bestiarum_S12_bc12__testmultiplegenomes.RAST.CDS.4536) or Aeromonas_bestiarum_S12_bc12__testmultiplegenomes.RAST.CDS.2336

2. (S)-Hydroxyhexanoyl-CoA:NAD+ oxidoreductase, EC 1.1.1.211, 1.1.1.35
   NAD + (S)-Hydroxyhexanoyl-CoA ⇌ NADH + H+ + 3-Oxohexanoyl-CoA  (cytosol_0)
   Genes: Aeromonas_bestiarum_S12_bc12__testmultiplegenomes.RAST.CDS.2254 or Aeromonas_bestiarum_S12_bc12__testmultiplegenomes.RAST.CDS.4536

3. butanoyl CoA acetyl CoA C butanoyltransferase, EC 2.3.1.16, 2.3.1.9
   Acetyl-CoA + Butyryl-CoA ⇌ CoA + 3-Oxohexanoyl-CoA  (cytosol_0)
   Genes: (Aeromonas_bestiarum_S12_bc12__testmultiplegenomes.RAST.CDS.2255 or Aeromonas_bestiarum_S12_bc12__testmultiplegenomes.RAST.CDS.4535 or Aeromonas_bestiarum_S12_bc12__testmultiplegenomes.RAST.CDS.2267) or Aeromonas_bestiarum_S12_bc12__testmultiplegenomes.RAST.CDS.2267

4. (S)-Hydroxyhexanoyl-CoA hydro-lyase, EC 4.2.1.-, 4.2.1.17, 4.2.1.74
   (S)-Hydroxyhexanoyl-CoA ⇌ H2O + (2E)-Hexenoyl-CoA  (cytosol_0)
   Genes: Aeromonas_bestiarum_S12_bc12__testmultiplegenomes.RAST.CDS.2336 or (Aeromonas_bestiarum_S12_bc12__testmultiplegenomes.RAST.CDS.2352 or Aeromonas_bestiarum_S12_bc12__testmultiplegenomes.RAST.CDS.4536 or Aeromonas_bestiarum_S12_bc12__testmultiplegenomes.RAST.CDS.2254 or Aeromonas_bestiarum_S12_bc12__testmultiplegenomes.RAST.CDS.593)

5. Hexanoyl-CoA:acetyl-CoA C-acyltransferase, EC 2.3.1.16
   Acetyl-CoA + Hexanoyl-CoA ⇌ CoA + 3-Oxooctanoyl-CoA  (cytosol_0)
   Genes: Aeromonas_bestiarum_S12_bc12__testmultiplegenomes.RAST.CDS.2255 or Aeromonas_bestiarum_S12_bc12__testmultiplegenomes.RAST.CDS.2267 or Aeromonas_bestiarum_S12_bc12__testmultiplegenomes.RAST.CDS.4535

6. (S)-Hydroxydecanoyl-CoA hydro-lyase, EC 4.2.1.17, 4.2.1.74
   (S)-Hydroxydecanoyl-CoA ⇌ H2O + (2E)-Decenoyl-CoA  (cytosol_0)
   Genes: (Aeromonas_bestiarum_S12_bc12__testmultiplegenomes.RAST.CDS.2352 or Aeromonas_bestiarum_S12_bc12__testmultiplegenomes.RAST.CDS.593 or Aeromonas_bestiarum_S12_bc12__testmultiplegenomes.RAST.CDS.2254 or Aeromonas_bestiarum_S12_bc12__testmultiplegenomes.RAST.CDS.4536) or Aeromonas_bestiarum_S12_bc12__testmultiplegenomes.RAST.CDS.2336

7. (S)-3-Hydroxydodecanoyl-CoA hydro-lyase, EC 4.2.1.17, 4.2.1.74
   (S)-3-Hydroxydodecanoyl-CoA ⇌ H2O + (2E)-Dodecenoyl-CoA  (cytosol_0)
   Genes: (Aeromonas_bestiarum_S12_bc12__testmultiplegenomes.RAST.CDS.4536 or Aeromonas_bestiarum_S12_bc12__testmultiplegenomes.RAST.CDS.2254 or Aeromonas_bestiarum_S12_bc12__testmultiplegenomes.RAST.CDS.593 or Aeromonas_bestiarum_S12_bc12__testmultiplegenomes.RAST.CDS.2352) or Aeromonas_bestiarum_S12_bc12__testmultiplegenomes.RAST.CDS.2336

8. Octanoyl-CoA:acetyl-CoA C-acyltransferase, EC 2.3.1.16
   Acetyl-CoA + Octanoyl-CoA ⇌ CoA + 3-Oxodecanoyl-CoA  (cytosol_0)
   Genes: (Aeromonas_bestiarum_S12_bc12__testmultiplegenomes.RAST.CDS.4535 or Aeromonas_bestiarum_S12_bc12__testmultiplegenomes.RAST.CDS.2267 or Aeromonas_bestiarum_S12_bc12__testmultiplegenomes.RAST.CDS.2255) or (Aeromonas_bestiarum_S12_bc12__testmultiplegenomes.RAST.CDS.4535 or Aeromonas_bestiarum_S12_bc12__testmultiplegenomes.RAST.CDS.2267 or Aeromonas_bestiarum_S12_bc12__testmultiplegenomes.RAST.CDS.2255)

9. myristoyl-CoA:acetylCoA C-myristoyltransferase, EC 2.3.1.155, 2.3.1.16
   Acetyl-CoA + Myristoyl-CoA ⇌ CoA + 3-Oxopalmitoyl-CoA  (cytosol_0)
   Genes: Aeromonas_bestiarum_S12_bc12__testmultiplegenomes.RAST.CDS.4535 or Aeromonas_bestiarum_S12_bc12__testmultiplegenomes.RAST.CDS.2267 or Aeromonas_bestiarum_S12_bc12__testmultiplegenomes.RAST.CDS.2255

10. (S)-Hydroxyoctanoyl-CoA hydro-lyase, EC 4.2.1.17, 4.2.1.74
   (S)-Hydroxyoctanoyl-CoA ⇌ H2O + (2E)-Octenoyl-CoA  (cytosol_0)
   Genes: (Aeromonas_bestiarum_S12_bc12__testmultiplegenomes.RAST.CDS.2352 or Aeromonas_bestiarum_S12_bc12__testmultiplegenomes.RAST.CDS.593 or Aeromonas_bestiarum_S12_bc12__testmultiplegenomes.RAST.CDS.2254 or Aeromonas_bestiarum_S12_bc12__testmultiplegenomes.RAST.CDS.4536) or Aeromonas_bestiarum_S12_bc12__testmultiplegenomes.RAST.CDS.2336

11. Decanoyl-CoA:acetyl-CoA C-acyltransferase, EC 2.3.1.16
   Acetyl-CoA + Decanoyl-CoA ⇌ CoA + 3-Oxododecanoyl-CoA  (cytosol_0)
   Genes: (Aeromonas_bestiarum_S12_bc12__testmultiplegenomes.RAST.CDS.4535 or Aeromonas_bestiarum_S12_bc12__testmultiplegenomes.RAST.CDS.2267 or Aeromonas_bestiarum_S12_bc12__testmultiplegenomes.RAST.CDS.2255) or (Aeromonas_bestiarum_S12_bc12__testmultiplegenomes.RAST.CDS.4535 or Aeromonas_bestiarum_S12_bc12__testmultiplegenomes.RAST.CDS.2267 or Aeromonas_bestiarum_S12_bc12__testmultiplegenomes.RAST.CDS.2255)

12. Palmitoyl-CoA hydrolase, EC 3.1.2.2, 3.1.2.22
   H2O + Palmitoyl-CoA → CoA + H+ + Palmitate  (cytosol_0)
   Genes: Aeromonas_bestiarum_S12_bc12__testmultiplegenomes.RAST.CDS.1344

13. (S)-3-Hydroxytetradecanoyl-CoA hydro-lyase, EC 4.2.1.17, 4.2.1.74
   (S)-3-Hydroxytetradecanoyl-CoA ⇌ H2O + (2E)-Tetradecenoyl-CoA  (cytosol_0)
   Genes: (Aeromonas_bestiarum_S12_bc12__testmultiplegenomes.RAST.CDS.2352 or Aeromonas_bestiarum_S12_bc12__testmultiplegenomes.RAST.CDS.593 or Aeromonas_bestiarum_S12_bc12__testmultiplegenomes.RAST.CDS.2254 or Aeromonas_bestiarum_S12_bc12__testmultiplegenomes.RAST.CDS.4536) or Aeromonas_bestiarum_S12_bc12__testmultiplegenomes.RAST.CDS.2336

14. Lauroyl-CoA:acetyl-CoA C-acyltransferase, EC 2.3.1.16
   Acetyl-CoA + Lauroyl-CoA ⇌ CoA + 3-Oxotetradecanoyl-CoA  (cytosol_0)
   Genes: (Aeromonas_bestiarum_S12_bc12__testmultiplegenomes.RAST.CDS.2255 or Aeromonas_bestiarum_S12_bc12__testmultiplegenomes.RAST.CDS.2267 or Aeromonas_bestiarum_S12_bc12__testmultiplegenomes.RAST.CDS.4535) or (Aeromonas_bestiarum_S12_bc12__testmultiplegenomes.RAST.CDS.4535 or Aeromonas_bestiarum_S12_bc12__testmultiplegenomes.RAST.CDS.2267 or Aeromonas_bestiarum_S12_bc12__testmultiplegenomes.RAST.CDS.2255)

Genes: Aeromonas_bestiarum_S12_bc12__testmultiplegenomes.RAST.CDS.2352, Aeromonas_bestiarum_S12_bc12__testmultiplegenomes.RAST.CDS.593, Aeromonas_bestiarum_S12_bc12__testmultiplegenomes.RAST.CDS.2254, Aeromonas_bestiarum_S12_bc12__testmultiplegenomes.RAST.CDS.4536, Aeromonas_bestiarum_S12_bc12__testmultiplegenomes.RAST.CDS.2336, Aeromonas_bestiarum_S12_bc12__testmultiplegenomes.RAST.CDS.2255, Aeromonas_bestiarum_S12_bc12__testmultiplegenomes.RAST.CDS.4535, Aeromonas_bestiarum_S12_bc12__testmultiplegenomes.RAST.CDS.2267, Aeromonas_bestiarum_S12_bc12__testmultiplegenomes.RAST.CDS.1344

Subsystem: Fatty acid elongation